Organism: Selaginella moellendorffii
Source: MapMan bin assignment (PLAZA 5.0)

Genes assigned to this bin (2):
- SMO351G0458
- SMO358G0431

MapMan bin: RNA processing > ribonuclease activities > protein-only ribonuclease (RNase P)
Identifier: 16.6.2
Parent bin: RNA processing > ribonuclease activities
